Organism: Xenopus tropicalis

Ligands in cell-cell communication lists:
1. ncam1: listed by ConnectomeDB2025; inferred from the human pair; PMID 16226035
2. [this receptor]: listed by ConnectomeDB2025; inferred from the human pair; PMID 12504588
3. robo2: listed by ConnectomeDB2025; inferred from the human pair; PMID 12504588
4. robo3: listed by ConnectomeDB2025; inferred from the human pair; PMID 16226035
5. slit1: listed by ConnectomeDB2025; inferred from the human pair; PMID 10433822, 24560577
6. slit2: listed by ConnectomeDB2025; inferred from the human pair; PMID 10102268
7. slit3: listed by ConnectomeDB2025; inferred from the human pair; PMID 19741192, 29504949

Receptor: robo1